Organism: Lupinus albus
Source: MapMan bin assignment (PLAZA 5.0)

Genes assigned to this bin (1):
- Lalb_Chr25g0286701

MapMan bin: Protein modification > lipidation > glycophosphatidylinositol (GPI) anchor addition > GPI pre-assembly > mannosyltransferase-I complex > stabilizing component PIG-X
Identifier: 18.3.4.1.3.2
Parent bin: Protein modification > lipidation > glycophosphatidylinositol (GPI) anchor addition > GPI pre-assembly > mannosyltransferase-I complex
